Roseitalea-porphyridii (paromita98/RECONSTRUCTION-OF-GENOME-SCALE-METABOLIC-MODEL): glycerol-3-phosphate shuttle
Organism: Roseitalea porphyridii
8 reactions and 2 genes.

reaction | equation | compartment | EC | gene rule | PMID
rxn00611_c0: sn-Glycerol-3-phosphate:NAD+ 2-oxidoreductase | H+ + NADH + Glycerone-phosphate → NAD + Glycerol-3-phosphate | cytosol | 1.1.1.94 | NZ_CP036532_1_3461077_3462036 | -
rxn05739_c0: glycerol-3-phosphate dehydrogenase (menaquinone 7) | Glycerol-3-phosphate + Menaquinone 7 → Glycerone-phosphate + mql7 | cytosol | 1.1.5.3 | NZ_CP036532_1_2306338_2307807 | -
rxn08556_c0: sn-glycerol 3-phosphate:ubiquinone-8 oxidoreductase | Glycerol-3-phosphate + Ubiquinone-8 → Glycerone-phosphate + Ubiquinol-8 | cytosol | 1.1.5.3 | NZ_CP036532_1_2306338_2307807 | -
rxn08557_c0: glycerol-3-phosphate dehydrogenase (menaquinone-8) | Glycerol-3-phosphate + Menaquinone 8 → Glycerone-phosphate + Menaquinol 8 | cytosol | 1.1.5.3 | NZ_CP036532_1_2306338_2307807 | -
rxn08558_c0: anaerobic glycerol-3-phosphate dehydrogenase | Glycerol-3-phosphate + 2-Demethylmenaquinone 8 → Glycerone-phosphate + 2-Demethylmenaquinol 8 | cytosol | 1.1.5.3 | NZ_CP036532_1_2306338_2307807 | -
rxn13709_c0: glycerol-3-phosphate dehydrogenase (methylmenaquinone 7) | Glycerol-3-phosphate + methylmenaquinone 7 → Glycerone-phosphate + methymenaquinol 7 | cytosol | 1.1.5.3 | NZ_CP036532_1_2306338_2307807 | -
rxn14017_c0: sn-glycerol 3-phosphate:ubiquinone oxidoreductase | Glycerol-3-phosphate + Q → Glycerone-phosphate + QH2 | cytosol | 1.1.5.3 | NZ_CP036532_1_2306338_2307807 | -
rxn14229_c0: sn-glycerol 3-phosphate:quinone oxidoreductase | Glycerol-3-phosphate + Chinone → Glycerone-phosphate + Quinol | cytosol | 1.1.5.3 | NZ_CP036532_1_2306338_2307807 | -